EMBL GEMs Chelonobacter oris 1662: Transport, extracellular
Organism: Chelonobacter oris 1662
49 reactions and 37 genes.
The model file names no subsystems; reactions are grouped by the subsystem or pathway that their identifiers have in BiGG, VMH, KEGG or MetaCyc, so a group may be only a fragment of its pathway.

reaction | equation | compartment | EC | gene rule | PMID
ACALDt: Acetaldehyde reversible transport | Acetaldehyde [extracellular space] <-> Acetaldehyde [cytosol] | several | - | none (spontaneous) | -
ALAt2r: L alanine reversible transport via proton symport | L-Alanine [extracellular space] + H+ [extracellular space] <-> L-Alanine [cytosol] + H+ [cytosol] | several | - | WP_034615246.1 or WP_034616737.1 | -
ALAt4: Alanine-Sodium symporter | L-Alanine [extracellular space] + Sodium [extracellular space] -> L-Alanine [cytosol] + Sodium [cytosol] | several | - | WP_034615246.1 | -
ASPt2_2: Aspartate transport via proton symport (2 H) | L-Aspartate [extracellular space] + 2 H+ [extracellular space] -> L-Aspartate [cytosol] + 2 H+ [cytosol] | several | - | WP_052122362.1 | -
ASPt2_3: L-asparate transport via proton symport (3 H) | L-Aspartate [extracellular space] + 3 H+ [extracellular space] -> L-Aspartate [cytosol] + 3 H+ [cytosol] | several | - | WP_034617408.1 | -
CHLt2: Choline transport via proton symport | Choline [extracellular space] + H+ [extracellular space] <-> Choline [cytosol] + H+ [cytosol] | several | - | WP_052122394.1 | -
CO2t: CO2 transporter via diffusion | CO2 [extracellular space] <-> CO2 [cytosol] | several | - | none (spontaneous) | -
DADNt2: Deoxyadenosine transport in via proton symport | Deoxyadenosine [extracellular space] + H+ [extracellular space] -> Deoxyadenosine [cytosol] + H+ [cytosol] | several | - | WP_034612333.1 | -
DCYTt2: Deoxycytidine transport in via proton symport | Deoxycytidine [extracellular space] + H+ [extracellular space] -> Deoxycytidine [cytosol] + H+ [cytosol] | several | - | WP_034612333.1 | -
D_LACt2: D lactate transport via proton symport | H+ [extracellular space] + D-Lactate [extracellular space] <-> H+ [cytosol] + D-Lactate [cytosol] | several | - | WP_034615762.1 | -
DURIt2: Deoxyuridine transport in via proton symport | Deoxyuridine [extracellular space] + H+ [extracellular space] -> Deoxyuridine [cytosol] + H+ [cytosol] | several | - | WP_034612333.1 | -
FORt: Formate transport via diffusion | Formate [extracellular space] <-> Formate [cytosol] | several | - | WP_034616694.1 | -
FUMt2_2: Fumarate transport via proton symport (2 H) | Fumarate [extracellular space] + 2 H+ [extracellular space] -> Fumarate [cytosol] + 2 H+ [cytosol] | several | - | WP_052122362.1 | -
FUMt2_3: Fumarate transport via proton symport (3 H) | Fumarate [extracellular space] + 3 H+ [extracellular space] -> Fumarate [cytosol] + 3 H+ [cytosol] | several | - | WP_034612169.1 or WP_034617408.1 | -
GLYALDt: Glyceraldehyde facilitated diffusion | D-Glyceraldehyde [extracellular space] <-> D-Glyceraldehyde [cytosol] | several | - | WP_034613100.1 | -
GLYCt: Glycerol transport via channel | Glycerol [cytosol] <-> Glycerol [extracellular space] | several | - | WP_034613100.1 | -
GLYt2r: Glycine reversible transport via proton symport | Glycine [extracellular space] + H+ [extracellular space] <-> Glycine [cytosol] + H+ [cytosol] | several | - | WP_034615246.1 | -
H2Ot: H2O transport via diffusion | H2O [extracellular space] <-> H2O [cytosol] | several | - | WP_034615480.1 (can also be spontaneous) | -
H2St | Hydrogen sulfide [extracellular space] <-> Hydrogen sulfide [cytosol] | several | - | none (spontaneous) | -
HCO3_NAt: HCO3 NAt | Sodium [extracellular space] + Bicarbonate [extracellular space] <-> Bicarbonate [cytosol] + Sodium [cytosol] | several | - | - | -
IDONt2r: L-idonate transport via proton symport, reversible | H+ [extracellular space] + L-Idonate [extracellular space] <-> H+ [cytosol] + L-Idonate [cytosol] | several | 3.6.3 | WP_034615301.1 | -
INDOLEt2r: Indole transport via proton symport, reversible | H+ [extracellular space] + Indole [extracellular space] <-> H+ [cytosol] + Indole [cytosol] | several | - | WP_034618022.1 | -
Kt2r: Potassium reversible transport  via proton symport | H+ [extracellular space] + Potassium [extracellular space] -> H+ [cytosol] + Potassium [cytosol] | several | - | WP_034615036.1 | -
LCTSt: Lactose transport via proton symport | H+ [extracellular space] + Lactose [extracellular space] <-> H+ [cytosol] + Lactose [cytosol] | several | - | - | -
MALt2_2: Malate transport via proton symport (2 H) | 2 H+ [extracellular space] + L-Malate [extracellular space] -> 2 H+ [cytosol] + L-Malate [cytosol] | several | - | WP_052122362.1 | -
AKGMAL: Alpha ketoglutaratemalate transporter | 2-Oxoglutarate [cytosol] + L-Malate [extracellular space] <-> L-Malate [cytosol] + 2-Oxoglutarate [extracellular space] | several | - | WP_034618246.1 | -
AKGt2r: 2 oxoglutarate reversible transport via symport | 2-Oxoglutarate [extracellular space] + H+ [extracellular space] <-> 2-Oxoglutarate [cytosol] + H+ [cytosol] | several | - | WP_034618246.1 | -
MALt2_3: Malate transport via proton symport (3 H) | 3 H+ [extracellular space] + L-Malate [extracellular space] -> 3 H+ [cytosol] + L-Malate [cytosol] | several | - | WP_034617408.1 | -
MALTPTabc: Maltopentaose transport via ABC system | ATP [cytosol] + H2O [cytosol] + Maltopentaose [extracellular space] -> ADP [cytosol] + H+ [cytosol] + Maltopentaose [cytosol] + Phosphate [cytosol] | several | - | WP_034615670.1 and WP_034615672.1 and WP_034615674.1 and WP_034615677.1 and WP_034615722.1 | -
MALTTTRabc: Maltotetraose transport via ABC system | ATP [cytosol] + H2O [cytosol] + Maltotetraose [extracellular space] -> ADP [cytosol] + H+ [cytosol] + Maltotetraose [cytosol] + Phosphate [cytosol] | several | 3.6.3 | WP_034615670.1 and WP_034615672.1 and WP_034615674.1 and WP_034615677.1 and WP_034615722.1 | -
MELIBt2: Melibiose transport in via symport | H+ [extracellular space] + Melibiose [extracellular space] -> H+ [cytosol] + Melibiose [cytosol] | several | - | - | -
NAt3_1: Sodium proton antiporter  HNA is 11 | Sodium [cytosol] + H+ [extracellular space] -> H+ [cytosol] + Sodium [extracellular space] | several | - | WP_034614033.1 or WP_034614034.1 or WP_052122369.1 or WP_052122370.1 or WP_084589868.1 or WP_084589869.1 | -
NAt3_15: Sodium proton antiporter (H:NA is 1.5) | 2 Sodium [cytosol] + 3 H+ [extracellular space] -> 3 H+ [cytosol] + 2 Sodium [extracellular space] | several | - | WP_034615842.1 or WP_034617544.1 | -
NH4t: Ammonia reversible transport | Ammonium [extracellular space] <-> Ammonium [cytosol] | several | - | none (spontaneous) | -
NMNTP: Nmntp | H+ [extracellular space] + NMN [extracellular space] -> H+ [cytosol] + NMN [cytosol] | several | - | WP_034614684.1 | -
NOt: NO transport (diffusion) | Nitric oxide [extracellular space] <-> Nitric oxide [cytosol] | several | - | - | -
O2t: O2 transport  diffusion | O2 [extracellular space] <-> O2 [cytosol] | several | - | none (spontaneous) | -
PIt2r: Phosphate reversible transport via symport | H+ [extracellular space] + Phosphate [extracellular space] <-> H+ [cytosol] + Phosphate [cytosol] | several | - | WP_034612584.1 or WP_084589882.1 or WP_084589888.1 | -
PNTOt4: Pantothenate sodium symporter | Sodium [extracellular space] + (R)-Pantothenate [extracellular space] <-> Sodium [cytosol] + (R)-Pantothenate [cytosol] | several | - | WP_034612425.1 | -
PROt4: Na+/Proline-L symporter | Sodium [extracellular space] + L-Proline [extracellular space] -> Sodium [cytosol] + L-Proline [cytosol] | several | - | WP_034614195.1 | -
SERt4: L-serine via sodium symport | Sodium [extracellular space] + L-Serine [extracellular space] -> Sodium [cytosol] + L-Serine [cytosol] | several | - | WP_034614276.1 | -
SO4t4_2: SO4t4 2 | 2 Sodium [extracellular space] + Sulfate [extracellular space] -> 2 Sodium [cytosol] + Sulfate [cytosol] | several | - | WP_034614274.1 | -
SUCCt2_2: Succinate transport via proton symport (2 H) | 2 H+ [extracellular space] + Succinate [extracellular space] -> 2 H+ [cytosol] + Succinate [cytosol] | several | - | WP_052122362.1 | -
SUCCt2r: Succinate transport via proton symport | H+ [extracellular space] + Succinate [extracellular space] <-> H+ [cytosol] + Succinate [cytosol] | several | - | WP_034618246.1 | -
SUCCt2_3: Succintate transport via proton symport (3 H) | 3 H+ [extracellular space] + Succinate [extracellular space] -> 3 H+ [cytosol] + Succinate [cytosol] | several | - | WP_034617408.1 | -
THRt4: L-threonine  via sodium symport | Sodium [extracellular space] + L-Threonine [extracellular space] -> Sodium [cytosol] + L-Threonine [cytosol] | several | - | WP_034614276.1 | -
URAt: Uracil transport via facilated diffusion | Uracil [extracellular space] <-> Uracil [cytosol] | several | - | WP_034612241.1 | -
UREAt: Urea transport via facilitate diffusion | Urea [extracellular space] <-> Urea [cytosol] | several | - | WP_034613100.1 | -
URIt2: Uridine transport in via proton symport | H+ [extracellular space] + Uridine [extracellular space] -> H+ [cytosol] + Uridine [cytosol] | several | - | WP_034612333.1 | -